Organism: Rubellimicrobium roseum. Proteins placed by automatic annotation (unreviewed entries).

Sub-pathway: (R)-pantoate from 3-methyl-2-oxobutanoate
Step 1 of 2: 3-methyl-2-oxobutanoate hydroxymethyltransferase (EC 2.1.2.11). Genes: panB (FHG71_19350, A0A5C4NAX3)
  (6R)-5,10-methylene-5,6,7,8-tetrahydrofolate + 3-methyl-2-oxobutanoate + H2O = 2-dehydropantoate + (6S)-5,6,7,8-tetrahydrofolate [RHEA:11824]

Sub-pathway: (R)-pantothenate from (R)-pantoate and beta-alanine
Step 1 of 1: pantoate--beta-alanine ligase (AMP-forming) (EC 6.3.2.1). Genes: panC (FHG71_19355, A0A5C4N9F1)
  (R)-pantoate + beta-alanine + ATP = (R)-pantothenate + AMP + diphosphate + H(+) [RHEA:10912]

Pathway: (R)-pantothenate biosynthesis (cofactor biosynthesis) in Rubellimicrobium roseum.
